A KEGG organism pathway
Organism: Duganella dendranthematis (Prokaryotes > Bacteria > Betaproteobacteria > Duganella)
Derived from the reference map by orthology, which does not show that the pathway is active here.

## Reaction sequence 1
Step 1: D-Fructose 6-phosphate <=> D-Mannose 6-phosphate. D-Mannose 6-phosphate <=> D-Fructose 6-phosphate (R00772, EC 5.3.1.8). Catalysed by mannose-1-phosphate guanylyltransferase / mannose-6-phosphate isomerase: HH213_19535.
Step 2: D-Mannose 6-phosphate <=> D-Mannose 1-phosphate (R01818, EC 5.4.2.8). Catalysed by phosphomannomutase / phosphoglucomutase: HH213_06535.
Step 3: D-Mannose 1-phosphate => GDP-mannose. GTP + D-Mannose 1-phosphate <=> Diphosphate + GDP-mannose (R00885, EC 2.7.7.13). Catalysed by mannose-1-phosphate guanylyltransferase / mannose-6-phosphate isomerase: HH213_19535.

## Reaction sequence 2
Step 1: GDP-mannose => GDP-4-dehydro-6-deoxy-D-mannose. GDP-mannose <=> GDP-4-dehydro-6-deoxy-D-mannose + H2O (R00888, EC 4.2.1.47). Catalysed by GDPmannose 4,6-dehydratase: gmd (HH213_07580).
Step 2: GDP-4-dehydro-6-deoxy-D-mannose => GDP-6-deoxy-D-talose. GDP-6-deoxy-D-talose + NAD+ <=> GDP-4-dehydro-6-deoxy-D-mannose + NADH + H+ (R03396, EC 1.1.1.135). Catalysed by GDP-6-deoxy-D-talose 4-dehydrogenase: HH213_07575. Alternatively: GDP-6-deoxy-D-talose + NADP+ <=> GDP-4-dehydro-6-deoxy-D-mannose + NADPH + H+ (R03398, EC 1.1.1.135). Catalysed by GDP-6-deoxy-D-talose 4-dehydrogenase: HH213_07575.

## Further reactions
- D-Fructose => D-Fructose 6-phosphate. ATP + D-Fructose <=> ADP + D-Fructose 6-phosphate (R00760, EC 2.7.1.4). Catalysed by fructokinase: HH213_01705.
- D-Fructose 6-phosphate => D-Fructose 1,6-bisphosphate. ATP + D-Fructose 6-phosphate <=> ADP + D-Fructose 1,6-bisphosphate (R00756, EC 2.7.1.11). Catalysed by ATP-dependent phosphofructokinase / diphosphate-dependent phosphofructokinase: HH213_07865.
- D-Fructose 1,6-bisphosphate => D-Fructose 6-phosphate. D-Fructose 1,6-bisphosphate + H2O <=> D-Fructose 6-phosphate + Orthophosphate (R00762, EC 3.1.3.11). Catalysed by fructose-1,6-bisphosphatase I: HH213_05605.
- D-Fructose 6-phosphate <=> D-Fructose 1,6-bisphosphate. Diphosphate + D-Fructose 6-phosphate <=> Orthophosphate + D-Fructose 1,6-bisphosphate (R00764, EC 2.7.1.90). Catalysed by ATP-dependent phosphofructokinase / diphosphate-dependent phosphofructokinase: HH213_07865.
- D-Fructose 1,6-bisphosphate <=> D-Glyceraldehyde 3-phosphate. D-Fructose 1,6-bisphosphate <=> Glycerone phosphate + D-Glyceraldehyde 3-phosphate (R01068, EC 4.1.2.13). Catalysed by fructose-bisphosphate aldolase, class II: HH213_07735.
- D-Glyceraldehyde 3-phosphate <=> Glycerone phosphate (R01015, EC 5.3.1.1). Catalysed by triosephosphate isomerase (TIM): HH213_01580.
- D-Fructose 1-phosphate <=> Glycerone phosphate + D-Glyceraldehyde (R02568, EC 4.1.2.13). Catalysed by fructose-bisphosphate aldolase, class II: HH213_07735.
- D-Mannose => D-Mannose 6-phosphate. Protein N(pi)-phospho-L-histidine + D-Mannose <=> Protein histidine + D-Mannose 6-phosphate (R02630, EC 2.7.1.191). Catalysed by mannose PTS system EIIA component: HH213_15025.
- (Alginate)n <=> Oligouronide with 4-deoxy-alpha-L-erythro-hex-4-enopyranuronosyl group (R03706, EC 4.2.2.3). Catalysed by poly(beta-D-mannuronate) lyase: HH213_13625.
- 1,4-beta-D-Mannan => D-Mannose. 1,4-beta-D-Mannan + (n-1) H2O <=> n D-Mannose (R01332, EC 3.2.1.78). Catalysed by mannan endo-1,4-beta-mannosidase: HH213_18670; mannan endo-1,4-beta-mannosidase: HH213_01680.
- 2,4-Diketo-3-deoxy-L-fuconate => (S)-Lactate. 2,4-Diketo-3-deoxy-L-fuconate + H2O <=> (S)-Lactate + Pyruvate (R10691, EC 3.7.1.26). Catalysed by 2,4-didehydro-3-deoxy-L-rhamnonate hydrolase: HH213_07130.
- L-Fucose => L-Fucono-1,5-lactone. L-Fucose + NAD+ <=> L-Fucono-1,5-lactone + NADH + H+ (R08926, EC 1.1.1.122). Catalysed by D-threo-aldose 1-dehydrogenase: HH213_08250.

## Other genes on the map
- HH213_01700: AGE family epimerase/isomerase [K29027; EC 5.3.1.7]

This pathway is Fructose and mannose metabolism - Duganella dendranthematis.
KEGG pathway dug00051
Class: Metabolism > Carbohydrate metabolism

## Modules complete in this genome
- GDP-Man biosynthesis, Fru-6P => GDP-Man (M01000)
- GDP-6-deoxy-Tal biosynthesis, GDP-Man => GDP-6-deoxy-Tal (M01019)
